# Ubiquinone and other terpenoid-quinone biosynthesis - Moniliophthora roreri
KEGG pathway mrr00130
Organism: Moniliophthora roreri (Eukaryotes > Fungi > Basidiomycetes > Agaricomycetes)
Projected from a reference pathway through KEGG orthologs, so not all of it need apply to this organism.
Class: Metabolism > Metabolism of cofactors and vitamins

[Ubiquinone biosynthesis, eukaryotes, 4-hydroxybenzoate + polyprenyl-PP => ubiquinone (module M00128, complete in this genome)]
(1) 4-Hydroxybenzoate + all-trans-Polyprenyl diphosphate => 4-Hydroxy-3-polyprenylbenzoate. all-trans-Polyprenyl diphosphate + 4-Hydroxybenzoate <=> 4-Hydroxy-3-polyprenylbenzoate + Diphosphate (R05000, EC 2.5.1.39). Catalysed by 4-hydroxybenzoate polyprenyltransferase: Moror_17568, Moror_10007, Moror_7276, Moror_7299.
(2) 4-Hydroxy-3-polyprenylbenzoate => 3,4-Dihydroxy-5-polyprenylbenzoate. 4-Hydroxy-3-polyprenylbenzoate + 2 Reduced [2Fe-2S] ferredoxin + Oxygen + 2 H+ <=> 3,4-Dihydroxy-5-polyprenylbenzoate + 2 Oxidized [2Fe-2S] ferredoxin + H2O (R08770, EC 1.14.15.45). Catalysed by 4-hydroxy-3-polyprenylbenzoate 5-hydroxylase / 2-methoxy-6-polyprenylphenol 4-hydroxylase: Moror_14073.
(3) 3,4-Dihydroxy-5-polyprenylbenzoate => 3-Methoxy-4-hydroxy-5-polyprenylbenzoate. 3,4-Dihydroxy-5-polyprenylbenzoate + S-Adenosyl-L-methionine <=> 3-Methoxy-4-hydroxy-5-polyprenylbenzoate + S-Adenosyl-L-homocysteine (R08771, EC 2.1.1.114). Catalysed by polyprenyldihydroxybenzoate methyltransferase / 3-demethylubiquinol 3-O-methyltransferase: Moror_7005.
(4) 3-Methoxy-4-hydroxy-5-polyprenylbenzoate => 2-Polyprenyl-6-methoxyphenol. 3-Methoxy-4-hydroxy-5-polyprenylbenzoate <=> 2-Polyprenyl-6-methoxyphenol + CO2 (R08772, EC 4.1.1.130). Catalysed by 4-hydroxy-3-methoxy-5-polyprenylbenzoate decarboxylase: Moror_15207.
(5) 2-Polyprenyl-6-methoxyphenol => 2-Methoxy-6-all-trans-polyprenyl-1,4-benzoquinol. 2-Polyprenyl-6-methoxyphenol + 2 Reduced [2Fe-2S] ferredoxin + Oxygen + 2 H+ <=> 2-Methoxy-6-all-trans-polyprenyl-1,4-benzoquinol + 2 Oxidized [2Fe-2S] ferredoxin + H2O (R13426, EC 1.14.15.46). Catalysed by 4-hydroxy-3-polyprenylbenzoate 5-hydroxylase / 2-methoxy-6-polyprenylphenol 4-hydroxylase: Moror_14073.
(6) 2-Methoxy-6-all-trans-polyprenyl-1,4-benzoquinol => 5-Methoxy-2-methyl-3-(all-trans-polyprenyl)benzene-1,4-diol. S-Adenosyl-L-methionine + 2-Methoxy-6-all-trans-polyprenyl-1,4-benzoquinol <=> S-Adenosyl-L-homocysteine + 5-Methoxy-2-methyl-3-(all-trans-polyprenyl)benzene-1,4-diol (R09737, EC 2.1.1.201). Catalysed by 2-methoxy-6-polyprenyl-1,4-benzoquinol methylase: Moror_13937.
(7) 5-Methoxy-2-methyl-3-(all-trans-polyprenyl)benzene-1,4-diol <=> 2-Polyprenyl-3-methyl-6-methoxy-1,4-benzoquinone. Reaction R13456. No gene is listed for this step.
(8) 2-Polyprenyl-3-methyl-6-methoxy-1,4-benzoquinone => 2-Polyprenyl-3-methyl-5-hydroxy-6-methoxy-1,4-benzoquinone. Reaction R13408. No gene is listed for this step.
(9) 2-Polyprenyl-3-methyl-5-hydroxy-6-methoxy-1,4-benzoquinone <=> Ubiquinone. 2-Polyprenyl-3-methyl-5-hydroxy-6-methoxy-1,4-benzoquinone + S-Adenosyl-L-methionine <=> Ubiquinone + S-Adenosyl-L-homocysteine (R08781, EC 2.1.1.64). Catalysed by polyprenyldihydroxybenzoate methyltransferase / 3-demethylubiquinol 3-O-methyltransferase: Moror_7005.

[Further reactions]
* 4-Hydroxy-3-polyprenylbenzoate => 2-Polyprenylphenol. 2-Polyprenylphenol + CO2 <=> 4-Hydroxy-3-polyprenylbenzoate (R04985, EC 4.1.1.98). Catalysed by flavin prenyltransferase: Moror_16771.
* 5-Methoxy-2-methyl-3-(all-trans-polyprenyl)benzene-1,4-diol => 3-Demethylubiquinol. 5-Methoxy-2-methyl-3-(all-trans-polyprenyl)benzene-1,4-diol + Reduced acceptor + Oxygen <=> 3-Demethylubiquinol + Acceptor + H2O (R12067, EC 1.14.99.60). Catalysed by 3-demethoxyubiquinol 3-hydroxylase: Moror_14717.
* Phylloquinone => Phylloquinol. Phylloquinone + NADH + H+ <=> Phylloquinol + NAD+ (R03816, EC 1.6.5.2). Catalysed by NAD(P)H dehydrogenase (quinone): Moror_8417.
* Links 2-Polyprenyl-3-methyl-6-methoxy-1,4-benzoquinone and 2-Polyprenyl-3-methyl-5-hydroxy-6-methoxy-1,4-benzoquinone. 2-Polyprenyl-3-methyl-6-methoxy-1,4-benzoquinone + Reduced acceptor + Oxygen <=> 2-Polyprenyl-3-methyl-5-hydroxy-6-methoxy-1,4-benzoquinone + Acceptor + H2O (R08775, EC 1.14.13.-). Catalysed by 3-demethoxyubiquinol 3-hydroxylase: Moror_14717.
* Menaquinone => Menaquinol. Menaquinone + H+ + NADH <=> Menaquinol + NAD+ (R02964, EC 1.6.5.2). Catalysed by NAD(P)H dehydrogenase (quinone): Moror_8417.
* L-Tyrosine => 3-(4-Hydroxyphenyl)pyruvate. L-Tyrosine + 2-Oxoglutarate <=> 3-(4-Hydroxyphenyl)pyruvate + L-Glutamate (R00734, EC 2.6.1.5, 2.6.1.57). Catalysed by aromatic amino acid aminotransferase I / 2-aminoadipate transaminase: Moror_17465, Moror_12963.
* 4-Coumarate => p-Coumaroyl-CoA. ATP + 4-Coumarate + CoA <=> AMP + Diphosphate + p-Coumaroyl-CoA (R01616, EC 6.2.1.12). Catalysed by 4-coumarate--CoA ligase: Moror_12419, Moror_12420, Moror_425, Moror_1534, Moror_10432, Moror_15717.
* 2-Hexaprenyl-3-methyl-5-hydroxy-6-methoxy-1,4-benzoquinone => Ubiquinone. 2-Hexaprenyl-3-methyl-5-hydroxy-6-methoxy-1,4-benzoquinone + S-Adenosyl-L-methionine <=> Ubiquinone-6 + S-Adenosyl-L-homocysteine (R02175, EC 2.1.1.64). Catalysed by polyprenyldihydroxybenzoate methyltransferase / 3-demethylubiquinol 3-O-methyltransferase: Moror_7005.
* S-Adenosyl-L-methionine + 3-Demethylubiquinone-9 <=> S-Adenosyl-L-homocysteine + Ubiquinone-9 (R07235, EC 2.1.1.64). Catalysed by polyprenyldihydroxybenzoate methyltransferase / 3-demethylubiquinol 3-O-methyltransferase: Moror_7005.
* 2-Polyprenyl-6-methoxyphenol + Oxygen <=> 2-Polyprenyl-6-methoxy-1,4-benzoquinone + H2O (R08773, EC 1.14.13.-). Catalysed by 4-hydroxy-3-polyprenylbenzoate 5-hydroxylase / 2-methoxy-6-polyprenylphenol 4-hydroxylase: Moror_14073.
* 2-Polyprenyl-6-methoxy-1,4-benzoquinone + S-Adenosyl-L-methionine <=> 2-Polyprenyl-3-methyl-6-methoxy-1,4-benzoquinone + S-Adenosyl-L-homocysteine (R08774). Catalysed by 2-methoxy-6-polyprenyl-1,4-benzoquinol methylase: Moror_13937.

[Modules complete in this genome]
* Ubiquinone biosynthesis, eukaryotes, 4-hydroxybenzoate + polyprenyl-PP => ubiquinone (M00128)
